Coenzyme A biosynthesis in Haloglomus irregulare

Class: Cofactor biosynthesis. Proteins placed by automatic annotation (unreviewed entries).

Sub-pathway: CoA from (R)-pantothenate
Step 3 of 5: phosphopantothenoylcysteine decarboxylase (EC 4.1.1.36); phosphopantothenate--cysteine ligase (CTP) (EC 6.3.2.5). Genes: coaBC (DP107_00130, A0A554NE38)
  N-[(R)-4-phosphopantothenoyl]-L-cysteine + H(+) = (R)-4'-phosphopantetheine + CO2 [RHEA:16793]
  (R)-4'-phosphopantothenate + L-cysteine + CTP = N-[(R)-4-phosphopantothenoyl]-L-cysteine + CMP + diphosphate + H(+) [RHEA:19397]
Step 4 of 5: pantetheine-phosphate adenylyltransferase (EC 2.7.7.3). Genes: coaD (DP107_00425, A0A554NE61)
  (R)-4'-phosphopantetheine + ATP + H(+) = 3'-dephospho-CoA + diphosphate [RHEA:19801]

Not placed at a step:
Member: 3-methyl-2-oxobutanoate hydroxymethyltransferase (EC 2.1.2.11). Genes: panB (DP107_12340, A0A554N7A5)
  (6R)-5,10-methylene-5,6,7,8-tetrahydrofolate + 3-methyl-2-oxobutanoate + H2O = 2-dehydropantoate + (6S)-5,6,7,8-tetrahydrofolate [RHEA:11824]
Member: aspartate 1-decarboxylase (EC 4.1.1.11). Genes: mfnA (DP107_16300, A0A554MW17)
  L-aspartate + H(+) = beta-alanine + CO2 [RHEA:19497]
Member: 4-phosphopantoate--beta-alanine ligase (EC 6.3.2.36). Genes: DP107_01790 (A0A554NG05)
  (R)-4-phosphopantoate + beta-alanine + ATP = (R)-4'-phosphopantothenate + AMP + diphosphate + H(+) [RHEA:27930]
Member: pantoate kinase (EC 2.7.1.169). Genes: DP107_05345 (A0A554ND71)
  (R)-pantoate + ATP = (R)-4-phosphopantoate + ADP + H(+) [RHEA:28246]
Member: GTP-dependent dephospho-CoA kinase (EC 2.7.1.237). Genes: DP107_03750 (A0A554NC71)
  3'-dephospho-CoA + GTP = GDP + CoA + H(+) [RHEA:61156]
Member: 2-dehydropantoate 2-reductase (EC 1.1.1.169). Genes: DP107_01710 (A0A554NEV0)
  (R)-pantoate + NAD(+) = 2-dehydropantoate + NADH + H(+) [RHEA:61292]
  (R)-pantoate + NADP(+) = 2-dehydropantoate + NADPH + H(+) [RHEA:16233]
